D-galactose degradation I (Leloir pathway)

Organism: Triticum urartu
Source: WheataCyc enzyme list, placed on PMN pathways by enzyme name (computationally predicted pathway/genome database)

Reactions in order:
1. UDP-α-D-galactose <=> UDP-α-D-glucose (EC 5.1.3.2; UDPGLUCEPIM-RXN)
   enzyme: UDP-glucose 4-epimerase, encoded by TuG1812G0600000906.01, TuG1812G0100004838.01, TuG1812G0400001914.01, TuG1812G0600002115.01, TuG1812G0200000482.01, TuG1812G0400003767.01, TuG1812G0500001373.01, TuG1812G0100001446.01, TuG1812G0500002130.01, TuG1812G0400000667.01
   follows step 4
2. β-D-galactopyranose => α-D-galactopyranose (EC 5.1.3.3; ALDOSE1EPIM-RXN)
   enzyme: aldose 1-epimerase, encoded by TuG1812G0200001908.01, TuG1812G0300004417.01, TuG1812G0200003759.01, TuG1812G0200003760.01, TuG1812G0200003761.01, TuG1812G0200003762.01, TuG1812G0200003763.01, TuG1812G0200003764.01, TuG1812G0200003766.01, TuG1812G0700001728.01, TuG1812G0700001815.01
3. α-D-galactopyranose + ATP => H+ + α-D-galactose 1-phosphate + ADP (EC 2.7.1.6; GALACTOKIN-RXN)
   enzyme: galactokinase, encoded by TuG1812G0400003566.01
4. UDP-α-D-glucose + α-D-galactose 1-phosphate => UDP-α-D-galactose + α-D-glucopyranose 1-phosphate (EC 2.7.7.12; GALACTURIDYLYLTRANS-RXN)
   no enzyme is linked to this step in the database
   follows step 1
5. α-D-glucopyranose 1-phosphate <=> D-glucopyranose 6-phosphate (EC 5.4.2.2; PHOSPHOGLUCMUT-RXN)
   enzyme: phosphoglucomutase, encoded by TuG1812G0700003625.01, TuG1812S0003369300.01, TuG1812G0500001175.01

Genes (25): TuG1812G0600000906.01, TuG1812G0100004838.01, TuG1812G0400001914.01, TuG1812G0600002115.01, TuG1812G0200000482.01, TuG1812G0400003767.01, TuG1812G0500001373.01, TuG1812G0100001446.01, TuG1812G0500002130.01, TuG1812G0400000667.01, TuG1812G0200001908.01, TuG1812G0300004417.01, TuG1812G0200003759.01, TuG1812G0200003760.01, TuG1812G0200003761.01, TuG1812G0200003762.01, TuG1812G0200003763.01, TuG1812G0200003764.01, TuG1812G0200003766.01, TuG1812G0700001728.01, TuG1812G0700001815.01, TuG1812G0400003566.01, TuG1812G0700003625.01, TuG1812S0003369300.01, TuG1812G0500001175.01

Identifier: PWY-6317
Synonyms: Leloir pathway
Pathway class: Galactose Degradation
Linked pathways: β-D-galactopyranose -> lactose degradation III; α-D-glucopyranose 1-phosphate -> glucose and glucose-1-phosphate degradation; D-glucopyranose 6-phosphate -> glycolysis I (from glucose 6-phosphate)
Evidence in the reference record: experimental

Summary (from the reference record of this pathway):
Summary from MetaCyc: The enzymes of the Leloir pathway (here named galactose degradation I (Leloir pathway)) catalyze the conversion of D-galactose to the more metabolically versatile D-glucopyranose 6-phosphate. This pathway is required since galactose itself cannot be used for glycolysis directly. In most organisms five enzymes are required to catalyze this conversion: a galactose-1-epimerase, a galactokinase, a galactose-1-phosphate uridylyltransferase, a UDP-glucose 4-epimerase, and a β-phosphoglucomutase. Galactose-1-epimerase participates by producing the galactokinase substrate α-D-galactose from its β-anomer [PMID 8647345]. The only product of this pathway is β-D-glucose 6-phosphate. The other product, UDP-α-D-glucose, is consumed by galactose-1-phosphate uridylyltransferase, forming a cycle. The cycle requires an initial amount of UDP-α-D-glucose, which is produced by EC 2.7.7.9, UTP—glucose-1-phosphate uridylyltransferase. The only difference between this pathway and the one described in D-galactose degradation V (Leloir pathway) is at the end of the pathway. Here α-D-glucose 1-phosphate first mutarotates spontaneously to form β-D-glucose 1-phosphate, which is converted to β-D-glucose 6-phosphate by EC 5.4.2.6, β-phosphoglucomutase. In D-galactose degradation V (Leloir pathway) α-D-glucose 1-phosphate is converted directly to D-glucopyranose 6-phosphate by the action of EC 5.4.2.2, phosphoglucomutase (α-D-glucose-1,6-bisphosphate-dependent) or EC 5.4.2.5, phosphoglucomutase (glucose-cofactor).
